Organism: Setaria viridis
Source: MapMan bin assignment (PLAZA 5.0)

Component KAE1 (1):
LOC117849533

Component BUD32 (1):
Sevir.9G249233

Component CGI121 (1):
LOC117856869

Component PCC1 (2):
- LOC117857537 (uncharacterized LOC117857537)
- Sevir.5G177575

MapMan bin: RNA processing > RNA modification > N6-threonylcarbamoylation > KEOPS/EKC threonylcarbamoyl-AMP synthase complex
Identifier: 16.5.2.2
Parent bin: RNA processing > RNA modification > N6-threonylcarbamoylation
Child terms with annotated genes: RNA processing > RNA modification > N6-threonylcarbamoylation > KEOPS/EKC threonylcarbamoyl-AMP synthase complex > component KAE1 (1); RNA processing > RNA modification > N6-threonylcarbamoylation > KEOPS/EKC threonylcarbamoyl-AMP synthase complex > component BUD32 (1); RNA processing > RNA modification > N6-threonylcarbamoylation > KEOPS/EKC threonylcarbamoyl-AMP synthase complex > component CGI121 (1); RNA processing > RNA modification > N6-threonylcarbamoylation > KEOPS/EKC threonylcarbamoyl-AMP synthase complex > component PCC1 (2)
